Organism: Magnetococcus marinus MC-1. Proteins placed by automatic annotation (unreviewed entries).

Sub-pathway: cob(II)yrinate a,c-diamide from sirohydrochlorin (anaerobic route)
Step 6 of 10: cobalt-precorrin-5B (C(1))-methyltransferase (EC 2.1.1.195). Genes: cbiD (Mmc1_3133, A0LCD0)
  Co-precorrin-5B + S-adenosyl-L-methionine = Co-precorrin-6A + S-adenosyl-L-homocysteine [RHEA:26285]

Sub-pathway: adenosylcobalamin from cob(II)yrinate a,c-diamide
Step 2 of 7: corrinoid adenosyltransferase (EC 2.5.1.17). Genes: Mmc1_0537 (A0L519)
  2 cob(II)alamin + reduced [electron-transfer flavoprotein] + 2 ATP = 2 adenosylcob(III)alamin + 2 triphosphate + oxidized [electron-transfer flavoprotein] + 3 H(+) [RHEA:28671]
  2 cob(II)yrinate a,c diamide + reduced [electron-transfer flavoprotein] + 2 ATP = 2 adenosylcob(III)yrinate a,c-diamide + 2 triphosphate + oxidized [electron-transfer flavoprotein] + 3 H(+) [RHEA:11528]
Step 5 of 7: adenosylcobinamide-phosphate guanylyltransferase (EC 2.7.7.62); adenosylcobinamide kinase (EC 2.7.1.156). Genes: Mmc1_2375 (A0LA82)
  adenosylcob(III)inamide phosphate + GTP + H(+) = adenosylcob(III)inamide-GDP + diphosphate [RHEA:22712]
  adenosylcob(III)inamide + GTP = adenosylcob(III)inamide phosphate + GDP + H(+) [RHEA:15765]
  adenosylcob(III)inamide + ATP = adenosylcob(III)inamide phosphate + ADP + H(+) [RHEA:15769]
Step 7 of 7: adenosylcobinamide-GDP ribazoletransferase (EC 2.7.8.26). Genes: cobS (Mmc1_3278, A0LCS5)
  alpha-ribazole + adenosylcob(III)inamide-GDP = adenosylcob(III)alamin + GMP + H(+) [RHEA:16049]
  alpha-ribazole 5'-phosphate + adenosylcob(III)inamide-GDP = adenosylcob(III)alamin 5'-phosphate + GMP + H(+) [RHEA:23560]

Not placed at a step:
Member: threonine-phosphate decarboxylase (EC 4.1.1.81). Genes: Mmc1_3126 (A0LCC3)
  O-phospho-L-threonine + H(+) = (R)-1-aminopropan-2-yl phosphate + CO2 [RHEA:11492]
Other members. Genes: cobD (Mmc1_1424, A0L7J2), cobQ (Mmc1_3127, A0LCC4), Mmc1_3128 (A0LCC5), Mmc1_3131 (A0LCC8), Mmc1_3132 (A0LCC9), Mmc1_3134 (A0LCD1), Mmc1_3136 (A0LCD3)

Pathway: adenosylcobalamin biosynthesis (cofactor biosynthesis) in Magnetococcus marinus MC-1.
